Lipoprotein biosynthesis (signal peptide cleavage) in Candidatus Kinetoplastidibacterium kentomonadis

Class: Protein modification. Proteins placed by automatic annotation (unreviewed entries).

Other members. Genes: lspA (CKSOR_00221, A0A3Q8F3D2)
